Escherichia coli M9
===================

Carbohydrate-active enzymes of this genome, by CAZy family (locus or protein name [GenBank protein]).
Taxonomy ID: 562
Lineage: cellular organisms; Bacteria; Pseudomonadati; Pseudomonadota; Gammaproteobacteria; Enterobacterales; Enterobacteriaceae; Escherichia
Glycoside Hydrolases (GH) in 51 proteins; GlycosylTransferases (GT) in 41 proteins; Polysaccharide Lyases (PL) in 2 proteins; Carbohydrate Esterases (CE) in 6 proteins; Carbohydrate-Binding Modules (CBM) in 10 proteins

GH1
  RG58_07430 [APL12944.1]
  RG58_14890 [APL16338.1]
  RG58_13830 [APL16329.1]
  RG58_24905 [APL16092.1]
GH2
  RG58_16575 (EbgA) [APL14592.1]
  RG58_00925 (LacZ) [APL11763.1]
  RG58_07710 [APL12998.1]
GH3
  RG58_05380 [APL12565.1]
  RG58_10815 [APL13558.1]
GH4
  RG58_22775 [APL15713.1]
  RG58_08330 [APL13113.1]
  RG58_25110 (fragment) [APL16130.1]
GH8
  RG58_18850 [APL15015.1]
GH13
  RG58_06370 [APL12745.1]
  RG58_19105 (MalS) [APL15063.1]
  RG58_22140 [APL15596.1]
  RG58_09875 [APL13386.1]
GH23
  RG58_21325 [APL15448.1]
  RG58_15250 (MltC) [APL14363.1]
  RG58_05740 (EmtA) [APL12631.1]
  RG58_04715 [APL12442.1]
  RG58_13115 [APL13986.1]
GH23+CBM50+CBM50
  RG58_20185 (MltD) [APL15239.1]
GH24
  RG58_04625 [APL16240.1]
  RG58_09005 [APL13235.1]
GH25
  RG58_10645 [APL13526.1]
GH31
  RG58_19570 [APL15154.1]
GH32
  RG58_12165 [APL13812.1]
GH37
  RG58_18785 (TreF) [APL15005.1]
  RG58_05760 (TreA) [APL12634.1]
GH38
  RG58_02745 [APL12099.1]
  RG58_09360 [APL13292.1]
GH63
  RG58_16595 [APL14596.1]
GH65
  RG58_06405 [APL12752.1]
GH73
  RG58_05250 (FlgJ) [APL12540.1]
  RG58_19100 [APL15062.1]
GH77
  RG58_18235 (MalQ) [APL14898.1]
GH102
  RG58_14320 (MltA) [APL14194.1]
GH103
  RG58_13755 [APL14089.1]
GH127
  RG58_19185 [APL15079.1]
GH186
  RG58_05085 (MdoG) [APL12508.1]
  RG58_06790 (MdoD) [APL12827.1]
GHnc
  RG58_25645 [APL16447.1]
  RG58_14525 (fragment) [APL14233.1]
  RG58_15620 [APL14422.1]
  RG58_05330 [APL12555.1]
GT2
  RG58_01005 [APL11777.1]
  RG58_10425 [APL13482.1]
  RG58_18860 (BcsA) [APL15017.1]
  RG58_11445 [APL13675.1]
  RG58_19375 [APL15115.1]
  RG58_04945 [APL12483.1]
  RG58_05090 [APL16247.1]
  RG58_10445 [APL13486.1]
  RG58_10320 [APL16295.1]
GT4
  RG58_10325 [APL13463.1]
  RG58_10400 [APL13477.1]
  RG58_19415 [APL15123.1]
  RG58_10340 [APL13465.1]
  RG58_10370 [APL13471.1]
  RG58_19440 [APL15128.1]
GT5
  RG58_18310 (GlgA) [APL14913.1]
GT8
  RG58_19430 [APL15126.1]
  RG58_19420 [APL15124.1]
GT9
  RG58_19445 [APL15129.1]
  RG58_19400 [APL15120.1]
  RG58_11945 [APL13771.1]
  RG58_19405 [APL15121.1]
GT19
  RG58_20340 (LpxB) [APL15264.1]
GT20
  RG58_09560 [APL13330.1]
GT26
  RG58_24520 [APL16024.1]
GT28
  RG58_20795 (MurG) [APL15351.1]
GT30
  RG58_19450 [APL15130.1]
GT35
  RG58_18240 [APL14899.1]
  RG58_18305 [APL14912.1]
GT51
  RG58_18130 (MrcA) [APL14879.1]
  RG58_12920 [APL13949.1]
  RG58_20495 (MrcB) [APL15295.1]
  RG58_17255 (MtgA) [APL14718.1]
GT56
  RG58_24530 [APL16026.1]
GT83
  RG58_11460 (ArnT) [APL13678.1]
GT119
  RG58_02270 [APL12015.1]
  RG58_20800 [APL15352.1]
GT120
  RG58_24525 [APL16025.1]
GT121
  RG58_19410 [APL15122.1]
GT125
  RG58_10330 [APL13464.1]
GTnc
  RG58_10435 [APL13484.1]
PL9
  RG58_19910 [APL15197.1]
PL22
  RG58_19930 [APL15200.1]
CE4+GH153
  RG58_04950 (PgaB) [APL12484.1]
CE8
  RG58_02965 [APL12135.1]
CE9
  RG58_16880 [APL14649.1]
  RG58_02465 (NagA) [APL12046.1]
CE11
  RG58_20765 (LpxC) [APL15345.1]
CEnc
  RG58_21820 [APL16401.1]
CBM34+GH13
  RG58_01195 [APL11811.1]
  RG58_09310 [APL13283.1]
CBM48+GH13
  RG58_18325 [APL14916.1]
  RG58_18320 [APL14915.1]
CBM50
  RG58_13995 (NlpD) [APL14132.1]
  RG58_09370 [APL13294.1]
  RG58_13575 [APL14059.1]
  RG58_14705 [APL14262.1]
CBM69
  RG58_09340 [APL13288.1]